Riboflavin biosynthesis in Flexibacter flexilis DSM 6793

Class: Cofactor biosynthesis. Proteins placed by automatic annotation (unreviewed entries).

Sub-pathway: 2-hydroxy-3-oxobutyl phosphate from D-ribulose 5-phosphate
Step 1 of 1: 3,4-dihydroxy-2-butanone-4-phosphate synthase (EC 4.1.99.12); GTP cyclohydrolase II (EC 3.5.4.25). Genes: ribBA (SAMN05421780_102175, A0A1I1FG67)
  D-ribulose 5-phosphate = (2S)-2-hydroxy-3-oxobutyl phosphate + formate + H(+) [RHEA:18457]
  GTP + 4 H2O = 2,5-diamino-6-hydroxy-4-(5-phosphoribosylamino)-pyrimidine + formate + 2 phosphate + 3 H(+) [RHEA:23704]

Sub-pathway: 5-amino-6-(D-ribitylamino)uracil from GTP
Step 2 of 4: diaminohydroxyphosphoribosylaminopyrimidine deaminase (EC 3.5.4.26); 5-amino-6-(5-phosphoribosylamino)uracil reductase (EC 1.1.1.193). Genes: SAMN05421780_102494 (A0A1I1G933)
  2,5-diamino-6-hydroxy-4-(5-phosphoribosylamino)-pyrimidine + H2O + H(+) = 5-amino-6-(5-phospho-D-ribosylamino)uracil + NH4(+) [RHEA:21868]
  5-amino-6-(5-phospho-D-ribitylamino)uracil + NADP(+) = 5-amino-6-(5-phospho-D-ribosylamino)uracil + NADPH + H(+) [RHEA:17845]

Sub-pathway: riboflavin from 2-hydroxy-3-oxobutyl phosphate and 5-amino-6-(D-ribitylamino)uracil
Step 1 of 2: 6,7-dimethyl-8-ribityllumazine synthase (EC 2.5.1.78). Genes: ribH (SAMN05421780_101628, A0A1I1E4W5)
  (2S)-2-hydroxy-3-oxobutyl phosphate + 5-amino-6-(D-ribitylamino)uracil = 6,7-dimethyl-8-(1-D-ribityl)lumazine + phosphate + 2 H2O + H(+) [RHEA:26152]
